293424.6 (emmamglass/bacterialvaginosis_interactions): Riboflavin metabolism
Organism: uncultured Gardnerella sp.
4 reactions and 3 genes.
The model file names no subsystems; reactions are grouped by the subsystem or pathway that their identifiers have in BiGG, VMH, KEGG or MetaCyc, so a group may be only a fragment of its pathway.
Identifiers like gva:HMPREF0424_0288 are KEGG genes, often of other species, which seem to stand in for this genome's matching genes.

1. ATP:riboflavin 5'-phosphotransferase, EC 2.7.1.26
   ATP + Riboflavin <-> ADP + FMN  (cytosol)
   Genes: gva:HMPREF0424_0288 or sbr:SY1_23010

2. ATP:FMN adenylyltransferase, EC 2.7.7.2
   ATP + FMN -> FAD + PPi  (cytosol)
   Genes: gva:HMPREF0424_0288 or sbr:SY1_23010

3. 5-amino-6-(5-phosphoribitylamino)uracil phosphatase, EC 3.1.3.-, 3.1.3.104
   5-Amino-6--5-phosphoribitylaminouracil + H2O -> 4--1-D-Ribitylamino-5-aminouracil + Phosphate  (cytosol)
   Genes: mkc:kam1_59

4. FAD nucleotidohydrolase, EC 3.6.1.18, 3.6.1.9
   FAD + H2O -> FMN + AMP + 2 H+  (cytosol)